Pathway: Polyketide sugar unit biosynthesis - Candidatus Electrothrix sp. GW3-4
KEGG pathway elgw00523
Organism: Candidatus Electrothrix sp. GW3-4 (Prokaryotes > Bacteria > Thermodesulfobacteriota > Electrothrix)
Projected from a reference pathway through KEGG orthologs, so not all of it need apply to this organism.
Only part of this genome's gene assignments is listed here.
Class: Metabolism > Metabolism of terpenoids and polyketides

## dTDP-L-Rha biosynthesis, Glc-1P => dTDP-L-Rha (module M00793, complete in this genome)
Step 1: D-Glucose 1-phosphate => dTDP-glucose. Reaction R02328.
Step 2: dTDP-glucose => dTDP-4-oxo-6-deoxy-D-glucose. dTDP-glucose <=> dTDP-4-oxo-6-deoxy-D-glucose + H2O (R06513, EC 4.2.1.46). Catalysed by dTDP-glucose 4,6-dehydratase: rfbB (WGN25_06670).
Step 3: dTDP-4-oxo-6-deoxy-D-glucose => dTDP-4-dehydro-beta-L-rhamnose. Reaction R06514.
Step 4: dTDP-4-dehydro-beta-L-rhamnose => dTDP-L-rhamnose. dTDP-L-rhamnose + NADP+ <=> dTDP-4-dehydro-beta-L-rhamnose + NADPH + H+ (R02777, EC 1.1.1.133). Catalysed by dTDP-4-dehydrorhamnose reductase: rfbD (WGN25_11855).

## Modules complete in this genome
dTDP-L-Rha biosynthesis, Glc-1P => dTDP-L-Rha (M00793)
